A KEGG organism pathway
Organism: Mixta calida (Prokaryotes > Bacteria > Enterobacteria > Mixta)
The steps and any description are KEGG's general ones. This genome's genes are matched to them by orthology.

## Reaction sequence 1
1. Sulfate <=> Adenylyl sulfate. ATP + Sulfate <=> Diphosphate + Adenylyl sulfate (R00529, EC 2.7.7.4). Catalysed by sulfate adenylyltransferase subunit 1: C2E16_16645; sulfate adenylyltransferase subunit 2: C2E16_16650.
2. Adenylyl sulfate => 3'-Phosphoadenylyl sulfate. ATP + Adenylyl sulfate <=> ADP + 3'-Phosphoadenylyl sulfate (R00509, EC 2.7.1.25). Catalysed by adenylylsulfate kinase: cysC (C2E16_16640).
3. 3'-Phosphoadenylyl sulfate => Sulfite. Thioredoxin + 3'-Phosphoadenylyl sulfate <=> Thioredoxin disulfide + Sulfite + Adenosine 3',5'-bisphosphate (R02021, EC 1.8.4.8). Catalysed by phosphoadenosine phosphosulfate reductase: C2E16_16670.
4. Sulfite <=> Hydrogen sulfide. Hydrogen sulfide + 3 NADP+ + 3 H2O <=> Sulfite + 3 NADPH + 3 H+ (R00858, EC 1.8.1.2). Catalysed by sulfite reductase (NADPH) flavoprotein alpha-component: cysJ (C2E16_16680); sulfite reductase (NADPH) hemoprotein beta-component: C2E16_16675.

## Reaction sequence 2
1. L-Serine => O-Acetyl-L-serine. L-Serine + Acetyl-CoA <=> O-Acetyl-L-serine + CoA (R00586, EC 2.3.1.30). Catalysed by serine O-acetyltransferase: C2E16_20140.
2. O-Acetyl-L-serine + Hydrogen sulfide => L-Cysteine. O-Acetyl-L-serine + Hydrogen sulfide <=> L-Cysteine + Acetate (R00897, EC 2.5.1.47). Catalysed by cysteine synthase: cysK (C2E16_15105), C2E16_05775.

## Further reactions
* 3'-Phosphoadenylyl sulfate => Adenylyl sulfate. 3'-Phosphoadenylyl sulfate + H2O <=> Adenylyl sulfate + Orthophosphate (R00508, EC 3.1.3.7). Catalysed by 3'(2'), 5'-bisphosphate nucleotidase: C2E16_18385.
* O-Succinyl-L-homoserine + Hydrogen sulfide => Succinate + L-Homocysteine. O-Succinyl-L-homoserine + Hydrogen sulfide <=> L-Homocysteine + Succinate (R01288, EC 2.5.1.48). Catalysed by cystathionine gamma-synthase: C2E16_20005.
* Thiosulfate => Sulfite. Thiosulfate + Cyanide ion <=> Sulfite + Thiocyanate (R01931, EC 2.8.1.1). Catalysed by thiosulfate/3-mercaptopyruvate sulfurtransferase: C2E16_15650; thiosulfate sulfurtransferase: C2E16_01745.
* L-Homoserine => O-Succinyl-L-homoserine. Succinyl-CoA + L-Homoserine <=> CoA + O-Succinyl-L-homoserine (R01777, EC 2.3.1.46). Catalysed by homoserine O-succinyltransferase/O-acetyltransferase: C2E16_19250.
* Taurine => Sulfite. Taurine + 2-Oxoglutarate + Oxygen <=> Sulfite + Aminoacetaldehyde + Succinate + CO2 (R05320, EC 1.14.11.17). Catalysed by taurine dioxygenase: C2E16_02030.
* Alkanesulfonate => Sulfite. Alkanesulfonate + Reduced FMN + Oxygen <=> Aldehyde + FMN + Sulfite + H2O (R07210, EC 1.14.14.5). Catalysed by FMN reductase: C2E16_07670.
* Methanesulfonic acid => Sulfite. Methanesulfonic acid + Reduced FMN + Oxygen <=> FMN + Sulfite + H2O + Formaldehyde (R10206, EC 1.14.14.34, 1.14.14.5). Catalysed by FMN reductase: C2E16_07670.

## Other genes on the map
* C2E16_15170: sulfate ABC transporter substrate-binding protein [K02048]
* C2E16_20105: sulfate ABC transporter substrate-binding protein [K23163]
* C2E16_15165: sulfate/thiosulfate ABC transporter permease CysT [K02046]
* cysW (C2E16_15160): sulfate ABC transporter permease subunit CysW [K02047]
* C2E16_15155: sulfate/thiosulfate ABC transporter ATP-binding protein CysA [K02045; EC 7.3.2.3]
* C2E16_02015: taurine ABC transporter substrate-binding protein [K15551]
* C2E16_02025: taurine transporter subunit [K15552]
* tauB (C2E16_02020): taurine transporter ATP-binding subunit [K10831; EC 7.6.2.7]
* C2E16_07665: aliphatic sulfonate ABC transporter substrate-binding protein [K15553]
* C2E16_07655: aliphatic sulfonate ABC transporter permease SsuC [K15554]
* C2E16_07650: aliphatic sulfonates ABC transporter ATP-binding protein [K15555; EC 7.6.2.14]

This pathway is Sulfur metabolism - Mixta calida.
KEGG pathway pcd00920
Class: Metabolism > Energy metabolism

## Modules complete in this genome
* Cysteine biosynthesis, serine => cysteine (M00021)
* Assimilatory sulfate reduction, sulfate => H2S (M00176)
